Ubiquinone biosynthesis in Micropruina glycogenica

Genome GCF_900289045.1 (Actinomycetota); 3 of 9 orthologous groups present.

- UbiA, 4-hydroxybenzoate polyprenyltransferase (COG0382; EC 2.5.1.39): MPLG2_RS10065 (WP_105186004.1, 301 aa)
  an all-trans-polyprenyl diphosphate + 4-hydroxybenzoate = a 4-hydroxy-3-(all-trans-polyprenyl)benzoate + diphosphate
- AarF, Probable protein kinase of UbiI (COG0661): MPLG2_RS05500 (WP_105185272.1, 442 aa)
- UbiG, 2-polyprenyl-6-hydroxyphenol methylase (COG2227; EC 2.1.1.222): MPLG2_RS00415 (WP_105184434.1, 246 aa), MPLG2_RS06055 (WP_105185363.1, 198 aa), MPLG2_RS17025 (WP_105187176.1, 196 aa), MPLG2_RS17400 (WP_105187242.1, 205 aa), MPLG2_RS19055 (WP_158681186.1, 360 aa)
  a 3-(all-trans-polyprenyl)benzene-1,2-diol + S-adenosyl-L-methionine = a 2-methoxy-6-(all-trans-polyprenyl)phenol + S-adenosyl-L-homocysteine + H(+)
Not found in this genome: UbiC (COG3161), UbiD (COG0043), UbiX (COG0163), UbiH (COG0654), COQ7 (COG2941), COQ4 (COG5031)
